One subsystem of EMBL GEMs Sporosarcina koreensis Q1, a genome-scale metabolic model of Sporosarcina koreensis Q1: 4 reactions and 4 genes.
The model file names no subsystems; reactions are grouped by the subsystem or pathway that their identifiers have in BiGG, VMH, KEGG or MetaCyc, so a group may be only a fragment of its pathway.

- NAD+ + R R 2 3 Butanediol ⇌ H+ + NADH + R Acetoin in the cytosol. R R  butanediol dehydrogenase (EC 1.1.1.4), encoded by WP_060205010.1.
- ATP + Butyrate (n-C4:0) → ADP + Butanoyl phosphate in the cytosol. Butyrate kinase (EC 2.7.2.7), encoded by WP_060209400.1.
- Butanoyl-CoA + Phosphate ⇌ CoA + Butanoyl phosphate in the cytosol. Phosphate butyryltransferase (EC 2.3.1.19), encoded by WP_060209406.1.
- CO2 + H2O ⇌ H+ + Bicarbonate in the cytosol. HCO3 equilibration reaction (EC 4.2.1.1), encoded by WP_060207434.1 (can also be spontaneous).

Genes: WP_060205010.1, WP_060209400.1, WP_060207434.1, WP_060209406.1

Subsystem: Butanoate metabolism